Spermidine biosynthesis in Pseudomonas batumici

Class: Amine and polyamine biosynthesis. Proteins placed by automatic annotation (unreviewed entries).

Sub-pathway: spermidine from putrescine
Step 1 of 1: spermidine synthase (EC 2.5.1.16). Genes: speE (UCMB321_3847, A0A0C2EUR1)
  S-adenosyl 3-(methylsulfanyl)propylamine + putrescine = S-methyl-5'-thioadenosine + spermidine + H(+) [RHEA:12721]
